Cobalamin transport and metabolism - Bradyrhizobium amphicarpaeae
KEGG pathway brq04980
Organism: Bradyrhizobium amphicarpaeae (Prokaryotes > Bacteria > Alphaproteobacteria > Bradyrhizobium)
Derived from the reference map by orthology, which does not show that the pathway is active here.
Class: Organismal Systems > Digestive system

## Interactions and regulation (reference wiring, genes placed by orthology)
  CIT40_02720 [MMAB] activates Cob(II)alamin by binding.
  Cobamide coenzyme activates scpA/CIT40_09780 [MUT].
  Cobamide coenzyme binds meaB.
  meaB binds scpA/CIT40_09780 [MUT].

## Genes
  CIT40_02720: cob(I)yrinic acid a,c-diamide adenosyltransferase [K00798; EC 2.5.1.17]
  meaB (CIT40_09740): methylmalonyl Co-A mutase-associated GTPase MeaB [K07588; EC 3.6.5.-]
  scpA (CIT40_09770): methylmalonyl-CoA mutase [K01847; EC 5.4.99.2]
  CIT40_09780: methylmalonyl-CoA mutase family protein [K01847; EC 5.4.99.2]
  metH (CIT40_28005): methionine synthase [K00548; EC 2.1.1.13]
